EMBL GEMs Haliscomenobacter hydrossis DSM 1100: Valine, leucine and isoleucine degradation
Organism: Haliscomenobacter hydrossis DSM 1100
5 reactions and 4 genes.
The model file names no subsystems; reactions are grouped by the subsystem or pathway that their identifiers have in BiGG, VMH, KEGG or MetaCyc, so a group may be only a fragment of its pathway.

1. 3-hydroxyacyl-CoA dehydratase (3-hydroxyisobutyryl-CoA) (mitochondria), EC 4.2.1.17
   H2O + 2-Methylprop-2-enoyl-CoA -> (S)-3-Hydroxyisobutyryl-CoA  (cytosol)

2. 2 Methylprop 2 enoyl CoA  2 Methylbut 2 enoyl CoA, EC 4.2.1.17
   H2O + Trans-2-Methylbut-2-enoyl-CoA <-> (S)-3-Hydroxy-2-methylbutyryl-CoA  (cytosol)
   Genes: WP_013762936.1 or WP_013767506.1

3. 3 hydroxyacyl CoA dehydrogenase  2 Methylacetoacetyl CoA, EC 1.1.1.35
   Nicotinamide adenine dinucleotide + (S)-3-Hydroxy-2-methylbutyryl-CoA <-> H+ + Nicotinamide adenine dinucleotide - reduced + 2-Methyl-3-acetoacetyl-CoA  (cytosol)
   Genes: WP_013767735.1

4. 2-Methylacetyl-CoA thiolase, EC 2.3.1.9
   Coenzyme A + 2-Methyl-3-acetoacetyl-CoA -> Acetyl-CoA + Propanoyl-CoA  (cytosol)
   Genes: WP_013767736.1

5. 2-oxoisovalerate dehydrogenase (acylating; 3-methyl-2-oxopentanoate), EC 1.2.1.25
   (S)-3-Methyl-2-oxopentanoate + Coenzyme A + Nicotinamide adenine dinucleotide -> CO2 + Nicotinamide adenine dinucleotide - reduced + 2-Methylbutanoyl-CoA  (cytosol)

Genes: WP_013762936.1, WP_013767506.1, WP_013767735.1, WP_013767736.1